syringetin biosynthesis

Organism: Theobroma cacao
Source: CocoaCyc enzyme list, placed on PMN pathways by enzyme name (computationally predicted pathway/genome database)

Reaction steps:
1. (+)-dihydrokaempferol + NADPH + dioxygen => (+)-taxifolin + NADP+ + H2O (EC 1.14.13.21; RXN-525)
   enzyme: flavonoid 3'-monooxygenase, encoded by Thecc.06G121700, Thecc.03G100200, Thecc.09G076200, Thecc.01G336600, Thecc.02G328500, Thecc.03G100400, Thecc.03G221000, Thecc.09G224200
2. (+)-taxifolin + dioxygen + NADPH + H+ => (+)-dihydromyricetin + NADP+ + H2O (EC 1.14.13; RXN-13718)
   no enzyme is linked to this step in the database
3. (+)-dihydromyricetin + 2-oxoglutarate + dioxygen => myricetin + succinate + CO2 + H2O (EC 1.14.20.6; RXN-8450)
   no enzyme is linked to this step in the database
4. S-adenosyl-L-methionine + myricetin => H+ + laricitrin + S-adenosyl-L-homocysteine (EC 2.1.1.267; RXN-8451)
   no enzyme is linked to this step in the database
5. S-adenosyl-L-methionine + laricitrin => syringetin + S-adenosyl-L-homocysteine + H+ (EC 2.1.1.267; RXN-8452)
   no enzyme is linked to this step in the database

Genes (8): Thecc.06G121700, Thecc.03G100200, Thecc.09G076200, Thecc.01G336600, Thecc.02G328500, Thecc.03G100400, Thecc.03G221000, Thecc.09G224200

Identifier: PWY-5391
Pathway class: Flavonol Biosynthesis
Linked pathways: (+)-dihydrokaempferol -> flavonol biosynthesis
Evidence in the reference record: computational

Summary (from the reference record of this pathway):
General background: The 3',5'-methylated flavonol syringetin and its precursor myricetin has been found throughout the plant kingdom (e.g. [PMID 1367884] [PMID 10856635] [PMID 14690384] [PMID 15806302] but as for many other flavonoids the glycosylated derivatives occur more frequently than their aglycons. The occurrence of laricitrin, the 3'-monomethylated derivative of myricetin and direct precursor for syringetin has been verified during metabolic profiling in plants [PMID 17002441]. That demonstrates the existence of that compound (and its glucosides) on its own, indicating that laricitrin is not merely a transient intermediate of the pathway as assumed earlier. The pharmaceutical importance for human health has been demonstrated for many flavonols (for example pinobanksin biosynthesis, kaempferol glycoside biosynthesis (Arabidopsis), rutin biosynthesis). Similar reports exist with regard to myricetin and its methylated derivatives. The therapeutic potential of these compounds are considerable, as antioxidants as well as their use as anti-inflammatory, antiartherosclerotic and antithrombotic agents that have been revealed in related animal research (reviewed by [PMID 9251891]). Moreover, myricetin was found to reduce the danger of skin cancer, indicating its usefulness as an anticarcinogen [PMID 3128399]. About the pathway: The enzymatic step(s) representing the entry towards the biosynthetic route of syringetin are catalyzed by enzymes that form the intermediate dihydromyricetin. That is the first flavonol bearing three hydroxyl groups on the flavonoid B-ring. Dihydromyricetin is the branch point flavonol that is central to both the formation of syringetin and the biosynthesis of corresponding anthocyanins such as delphinidin (see anthocyanin biosynthesis (delphinidin 3-O-glucoside)) and derivatives thereof (e.g. petunidin, hirsutin, ternatin). The enzymes catalyzing the formation of dihydromyrecetin are cytochrome P450 dependent monooxygenases that either introduce two hydroxyl groups to dihydrokaempferol (flavonoid 3',5'-hydroxylases)(e.g. [PMID 10476065]) or form that compound using the successive interconnection of flavonoid 3'-hydroxylase (e.g. [PMID 10504566]) and flavonoid 3',5'-hydroxylase (e.g. [PMID 10567704]) via dihydroquercetin. The 2-oxoglutarate dependent flavonol synthase catalyzing the formation of flavonols from dihydroflavonols (EC 1.14.11.23) have been found in several plants [PMID 16556978] [PMID 12620339] [PMID 12782296] however the specific conversion of dihyromyricetin to myricetin remains to be corroborated. The final step in the pathway, the 3'- and 5'-O-methylation forming laricitrin and syringetin, respectively is carried out by a unique O-methyltransferase (CrOMT2) that catalyzes two consecutive methylation steps on the same substrate. It was demonstrated that dihydromyricetin was also a suitable substrate for this enzyme. The methylation pattern corresponds to the glycosides and anthocyanins found in Catharanthus roseus which supports the involvement of CrOMT2 in their biosynthesis [PMID 12482447].
